L-isoleucine biosynthesis in Coprobacter secundus subsp. similis

Class: Amino-acid biosynthesis. Proteins placed by automatic annotation (unreviewed entries).

Sub-pathway: L-isoleucine from 2-oxobutanoate
Step 1 of 4: acetolactate synthase (EC 2.2.1.6). Genes: Cop2CBH44_03250 (A0A7G1HT95), Cop2CBH44_03240 (A0A7G1HTX0)
  2 pyruvate + H(+) = (2S)-2-acetolactate + CO2 [RHEA:25249]
Step 3 of 4: dihydroxy-acid dehydratase (EC 4.2.1.9). Genes: ilvD (Cop2CBH44_03230, A0A7G1HRB1)
  (2R)-2,3-dihydroxy-3-methylbutanoate = 3-methyl-2-oxobutanoate + H2O [RHEA:24809]
  (2R,3R)-2,3-dihydroxy-3-methylpentanoate = (S)-3-methyl-2-oxopentanoate + H2O [RHEA:27694]
Step 4 of 4: branched-chain-amino-acid transaminase (EC 2.6.1.42). Genes: Cop2CBH44_30350 (A0A7G1I0U0)
  L-leucine + 2-oxoglutarate = 4-methyl-2-oxopentanoate + L-glutamate [RHEA:18321]
  L-valine + 2-oxoglutarate = 3-methyl-2-oxobutanoate + L-glutamate [RHEA:24813]
  L-isoleucine + 2-oxoglutarate = (S)-3-methyl-2-oxopentanoate + L-glutamate [RHEA:24801]

Not placed at a step:
Other members. Genes: Cop2CBH44_03270 (A0A7G1HU78)
